A KEGG organism pathway
Organism: Sphingomonas xanthus (Prokaryotes > Bacteria > Alphaproteobacteria > Sphingomonas)
Projected from a reference pathway through KEGG orthologs, so not all of it need apply to this organism.

## Interactions and regulation (reference wiring, genes placed by orthology)
* FMM02_00560 [iscS]/FMM02_00565 [iscS] activates sseA.
* FMM02_00560 [iscS]/FMM02_00565 [iscS] activates FMM02_09710 [moeB].

## Genes
* FMM02_00560: aminotransferase class V-fold PLP-dependent enzyme [K04487; EC 2.8.1.7]
* FMM02_00565: cysteine desulfurase [K04487; EC 2.8.1.7]
* sseA (FMM02_03965): 3-mercaptopyruvate sulfurtransferase [K01011; EC 2.8.1.1, 2.8.1.2]
* mnmA (FMM02_07580): tRNA 2-thiouridine(34) synthase MnmA [K00566; EC 2.8.1.13]
* FMM02_09710: HesA/MoeB/ThiF family protein [K21029; EC 2.7.7.80]
* thiS (FMM02_02725): sulfur carrier protein ThiS [K03154]

This pathway is Sulfur relay system - Sphingomonas xanthus.
KEGG pathway sxa04122
Class: Genetic Information Processing > Folding, sorting and degradation
